Organism: Campylobacter corcagiensis. Proteins placed by automatic annotation (unreviewed entries).

Sub-pathway: L-cysteine from L-serine
Step 2 of 2: cysteine synthase (EC 2.5.1.47). Genes: cysK (IMC76_00565, A0A7M1LJX3)
  O-acetyl-L-serine + hydrogen sulfide = L-cysteine + acetate [RHEA:14829]

Pathway: L-cysteine biosynthesis (amino-acid biosynthesis) in Campylobacter corcagiensis.
